MapMan bin: Vesicle trafficking > Golgi-ER retrograde trafficking > protein cargo receptor activities > K/HDEL-signature cargo receptor (ERD2)
Species: Sequoiadendron giganteum
Database: MapMan bin assignment (PLAZA 5.0)
Identifier: 22.2.2.4
Parent bin: Vesicle trafficking > Golgi-ER retrograde trafficking > protein cargo receptor activities

Genes assigned to this bin (2):
- SEGI_04461
- SEGI_34480
